Lipid metabolism > lipid trafficking > peroxisomal fatty acid transporter (PXA1)
Panicum hallii, MapMan bin assignment (PLAZA 5.0)

Identifier: 5.8.4
Parent bin: Lipid metabolism > lipid trafficking

Genes assigned to this bin (2):
- Pahal.3G086600
- Pahal.5G007500
